Protein ubiquitination in Labeo rohita

Class: Protein modification. Proteins placed by automatic annotation (unreviewed entries).

Member: phosphatidylinositol N-acetylglucosaminyltransferase (EC 2.4.1.198). Genes: ROHU_018715 (A0A498NCY9)
  a 1,2-diacyl-sn-glycero-3-phospho-(1D-myo-inositol) + UDP-N-acetyl-alpha-D-glucosamine = a 6-(N-acetyl-alpha-D-glucosaminyl)-1-(1,2-diacyl-sn-glycero-3-phospho)-1D-myo-inositol + UDP + H(+) [RHEA:14789]
Member: small monomeric GTPase (EC 3.6.5.2). Genes: ROHU_031404 (A0A498LWX3), ROHU_005710 (A0A498LXE4)
  GTP + H2O = GDP + phosphate + H(+) [RHEA:19669]
Other members. Genes: ROHU_034674 (A0A498L4Q3), ROHU_013314 (A0A498L5H9), ROHU_011737 (A0A498L5Z4), ROHU_013251 (A0A498L5Z6), ROHU_013543 (A0A498L760), ROHU_012993 (A0A498L7Z3), ROHU_034509 (A0A498L8M3), ROHU_035876 (A0A498L996), ROHU_035166 (A0A498L9B5), ROHU_012807 (A0A498L9M5), ROHU_035782 (A0A498L9T2), ROHU_012792 (A0A498LAA0), ROHU_035626 (A0A498LAP4), ROHU_033255 (A0A498LBW3), ROHU_033286 (A0A498LBW4), ROHU_013146 (A0A498LC29), ROHU_012501 (A0A498LCQ6), ROHU_028004 (A0A498LD31), ROHU_035776 (A0A498LD44), ROHU_013177 (A0A498LD85), ROHU_033352 (A0A498LDL7), ROHU_013102 (A0A498LED4), ROHU_012948 (A0A498LFA8), ROHU_032468 (A0A498LFJ2), ROHU_034046 (A0A498LG06), ROHU_013026 (A0A498LG47), ROHU_033497 (A0A498LHS1), ROHU_035398 (A0A498LIB2), ROHU_032546 (A0A498LJC0), ROHU_031752 (A0A498LJN2), ROHU_031762 (A0A498LJP2), ROHU_035386 (A0A498LK87), ROHU_024009 (A0A498LKC9), ROHU_011699 (A0A498LKF4), ROHU_021133 (A0A498LKL5), ROHU_011804 (A0A498LLJ0), ROHU_011110 (A0A498LLK7), ROHU_011149 (A0A498LLN2), ROHU_011076 (A0A498LMR1), ROHU_037403 (A0A498LMU6), ROHU_011492 (A0A498LMY8), ROHU_031736 (A0A498LNK1), ROHU_035489 (A0A498LNR7), ROHU_011154 (A0A498LNY3), ROHU_031269 (A0A498LP93), ROHU_030798 (A0A498LPJ2), ROHU_031260 (A0A498LPN0), ROHU_010905 (A0A498LQT7), ROHU_010919 (A0A498LR49), ROHU_031157 (A0A498LTF6), ROHU_029817 (A0A498LU19), ROHU_029880 (A0A498LU81), ROHU_029352 (A0A498LWL5), ROHU_031128 (A0A498LXA7), ROHU_031100 (A0A498LXU3), ROHU_030505 (A0A498LZ43), ROHU_005708 (A0A498LZS8), ROHU_008669 (A0A498M482), ROHU_008686 (A0A498M519), ROHU_029238 (A0A498M563), ROHU_028653 (A0A498M5B1), ROHU_029230 (A0A498M6I0), ROHU_009715 (A0A498M711), ROHU_027055 (A0A498M8A6), ROHU_013517 (A0A498M9V2), ROHU_026749 (A0A498MA67), ROHU_007986 (A0A498MAL6), ROHU_027497 (A0A498MAN0), ROHU_007712 (A0A498MCG0), ROHU_008205 (A0A498MCG2), ROHU_026793 (A0A498MCH1), ROHU_035415 (A0A498MD18), ROHU_026964 (A0A498MDB0), ROHU_026551 (A0A498MEG6), ROHU_026629 (A0A498MEH2), ROHU_025572 (A0A498MES3), ROHU_037091 (A0A498MF43), ROHU_007923 (A0A498MF64), ROHU_026406 (A0A498MFX1), ROHU_007007 (A0A498MHL9), ROHU_025573 (A0A498MHU9), ROHU_027438 (A0A498MHW2), ROHU_027139 (A0A498MI29), ROHU_007728 (A0A498MI63), ROHU_024487 (A0A498MJ38), ROHU_037007 (A0A498MJE2), ROHU_025686 (A0A498MJH7), ROHU_012309 (A0A498MK98), ROHU_025589 (A0A498MLW4), ROHU_007041 (A0A498MM23), ROHU_023164 (A0A498MN89), ROHU_007569 (A0A498MP78), ROHU_024371 (A0A498MP94), ROHU_024327 (A0A498MPE3), ROHU_006647 (A0A498MPK4), ROHU_023509 (A0A498MPV8), ROHU_006344 (A0A498MQQ5), ROHU_022423 (A0A498MQZ7), ROHU_025699 (A0A498MR78), ROHU_022735 (A0A498MSD3), ROHU_023560 (A0A498MSI4), ROHU_022918 (A0A498MV82), ROHU_024829 (A0A498MVB8), ROHU_022092 (A0A498MVD1), ROHU_036655 (A0A498MVR7), ROHU_024340 (A0A498MX48), ROHU_006627 (A0A498MX90), ROHU_006193 (A0A498MXN5), ROHU_023021 (A0A498MY77), ROHU_024226 (A0A498MYK0), ROHU_022039 (A0A498MYX4), ROHU_021914 (A0A498MZ11), ROHU_020463 (A0A498N1T0), ROHU_036434 (A0A498N221), ROHU_019332 (A0A498N240), ROHU_021896 (A0A498N2L4), ROHU_020952 (A0A498N2S7), ROHU_036473 (A0A498N2W9), ROHU_020701 (A0A498N324), ROHU_006637 (A0A498N3I3), ROHU_020610 (A0A498N4E5), ROHU_019681 (A0A498N4G8), ROHU_021451 (A0A498N4R8), ROHU_020009 (A0A498N737), ROHU_017738 (A0A498N7Q5), ROHU_021622 (A0A498N999), ROHU_019262 (A0A498N9M1), ROHU_019970 (A0A498N9X0), ROHU_019253 (A0A498NA19), ROHU_021296 (A0A498NAG6), ROHU_018600 (A0A498NBG6), ROHU_013733 (A0A498NBR4), ROHU_005337 (A0A498NCF9), ROHU_036271 (A0A498NDS2), ROHU_036313 (A0A498NEH6), ROHU_017704 (A0A498NFM5), ROHU_017588 (A0A498NFT4), ROHU_017486 (A0A498NG54), ROHU_017444 (A0A498NGA2), ROHU_016605 (A0A498NJ56), ROHU_016623 (A0A498NJH0), ROHU_016622 (A0A498NK19), ROHU_004647 (A0A498NKP6), ROHU_036110 (A0A498NL92), ROHU_016062 (A0A498NME7), ROHU_015456 (A0A498NNL7), ROHU_004205 (A0A498NPK9), ROHU_004206 (A0A498NPZ0), ROHU_014777 (A0A498NRJ6), ROHU_015000 (A0A498NRV3), ROHU_035904 (A0A498NSU7), ROHU_014314 (A0A498NUU7), ROHU_002954 (A0A498NWS7), ROHU_002937 (A0A498NWX6), ROHU_002956 (A0A498NYD9), ROHU_002535 (A0A498NYE1), ROHU_002127 (A0A498NZI9), ROHU_002025 (A0A498NZX2), ROHU_001726 (A0A498P1U3), ROHU_001038 (A0A498P2T7), ROHU_000397 (A0A498P6Z3)
